L-arabinose degradation via L-ribulose in Aliiruegeria haliotis

Class: Carbohydrate degradation. Proteins placed by automatic annotation (unreviewed entries).

Sub-pathway: D-xylulose 5-phosphate from L-arabinose (bacterial route)
Step 1 of 3: L-arabinose isomerase (EC 5.3.1.4). Genes: araA (CLV78_112107, A0A2T0RHP7)
  beta-L-arabinopyranose = L-ribulose [RHEA:14821]
Step 2 of 3: ribulokinase (EC 2.7.1.16). Genes: CLV78_112105 (A0A2T0RHY7)
  L-ribulose + ATP = L-ribulose 5-phosphate + ADP + H(+) [RHEA:22072]
